A KEGG organism pathway
Organism: Segatella hominis (Prokaryotes > Bacteria > Bacteroidota > Segatella)
The steps and any description are KEGG's general ones. This genome's genes are matched to them by orthology.
Only part of this genome's gene assignments is listed here.

Reactions
Malonyl-[acp] methyl ester => 3-Ketoglutaryl-[acp] methyl ester. Malonyl-[acp] methyl ester + Malonyl-[acyl-carrier protein] <=> 3-Ketoglutaryl-[acp] methyl ester + CO2 + Acyl-carrier protein (R10115, EC 2.3.1.179). Catalysed by 3-oxoacyl-[acyl-carrier-protein] synthase II: fabF (KUA50_011900).
3-Ketoglutaryl-[acp] methyl ester => 3-Hydroxyglutaryl-[acp] methyl ester. 3-Ketoglutaryl-[acp] methyl ester + NADPH + H+ <=> 3-Hydroxyglutaryl-[acp] methyl ester + NADP+ (R10116, EC 1.1.1.100). Catalysed by 3-oxoacyl-[acyl-carrier protein] reductase: fabG (KUA50_000995), fabG (KUA50_010360).
Glutaryl-[acp] methyl ester => 3-Ketopimeloyl-[acp] methyl ester. Glutaryl-[acp] methyl ester + Malonyl-[acyl-carrier protein] <=> 3-Ketopimeloyl-[acp] methyl ester + CO2 + Acyl-carrier protein (R10119, EC 2.3.1.179). Catalysed by 3-oxoacyl-[acyl-carrier-protein] synthase II: fabF.
3-Ketopimeloyl-[acp] methyl ester => 3-Hydroxypimeloyl-[acp] methyl ester. 3-Ketopimeloyl-[acp] methyl ester + NADPH + H+ <=> 3-Hydroxypimeloyl-[acp] methyl ester + NADP+ (R10120, EC 1.1.1.100). Catalysed by 3-oxoacyl-[acyl-carrier protein] reductase: fabG.

The pathway described above: Biotin metabolism - Segatella hominis
KEGG pathway shoi00780
Class: Metabolism > Metabolism of cofactors and vitamins

Biotin (vitamin H or vitamin B7) is the essential cofactor of biotin-dependent carboxylases, such as pyruvate carboxylase and acetyl-CoA carboxylase. Mammals cannot synthesize biotin, while in bacteria, fungi, and plants it is synthesized from pimelate thioester through different pathways. In E. coli and many organisms, pimelate thioester is derived from malonyl-ACP. The pathway starts with the methylation to malonyl-ACP methyl ester, followed by the fatty acid chain elongation cycle to form pimeloyl-ACP methyl ester, which is then demethylated to form pimeloyl-ACP. Pimeloyl-ACP is converted to biotin through the final four steps in the biotin bicyclic ring assembly, which are conserved among biotin-producing organisms. In B. subtilis, biotin is derived from pimeloyl-ACP formed by oxidative cleavage of long-chain acyl-ACPs. Some bacteria synthesize biotin from pimeloyl-CoA derived from pimelate. Biotin is covalently attached to biotin-dependent carboxylase by biotin protein ligase, also known as holocarboxylase synthase in mammals, to form an active holocarboxylase. After degradation of the biotinylated carboxylase into biocytin, it is further degraded by biotinidase to release free biotin, which is recycled in holocarboxylase synthesis. Biotin is catabolized by beta-oxidation of the valeric acid side chain or oxidation of sulfur in the heterocyclic ring.
